# Valine, leucine and isoleucine biosynthesis - Helicobacter pylori 26695
KEGG pathway hpy00290
Organism: Helicobacter pylori 26695 (Prokaryotes > Bacteria > Campylobacterota > Helicobacter)
Genes are placed on KEGG's reference pathway by orthology. The organism may not use every step.
Class: Metabolism > Amino acid metabolism

## Valine/isoleucine biosynthesis, pyruvate => valine / 2-oxobutanoate => isoleucine (module M00019, partly present)
1. Pyruvate => (S)-2-Acetolactate. Reaction R00226. No gene is listed for this step.
2. (S)-2-Acetolactate <=> 3-Hydroxy-3-methyl-2-oxobutanoic acid (R05071, EC 1.1.1.86). Catalysed by ketol-acid reductoisomerase: HP_0330.
3. 3-Hydroxy-3-methyl-2-oxobutanoic acid <=> (R)-2,3-Dihydroxy-3-methylbutanoate. (R)-2,3-Dihydroxy-3-methylbutanoate + NADP+ <=> 3-Hydroxy-3-methyl-2-oxobutanoic acid + NADPH + H+ (R04440, EC 1.1.1.86). Catalysed by ketol-acid reductoisomerase: HP_0330.
  Alternative to steps 2-3: (S)-2-Acetolactate => (R)-2,3-Dihydroxy-3-methylbutanoate. (R)-2,3-Dihydroxy-3-methylbutanoate + NADP+ <=> (S)-2-Acetolactate + NADPH + H+ (R04439, EC 1.1.1.86). Catalysed by ketol-acid reductoisomerase: HP_0330.
4. (R)-2,3-Dihydroxy-3-methylbutanoate => 3-Methyl-2-oxobutanoic acid. Reaction R04441. No gene is listed for this step.
5. 3-Methyl-2-oxobutanoic acid => L-Valine. L-Valine + 2-Oxoglutarate <=> 3-Methyl-2-oxobutanoic acid + L-Glutamate (R01214, EC 2.6.1.42). Catalysed by branched-chain amino acid aminotransferase: HP_1468.
6. New starting compound: 2-Oxobutanoate => (S)-2-Aceto-2-hydroxybutanoate. Reaction R08648. No gene is listed for this step.
7. (S)-2-Aceto-2-hydroxybutanoate <=> (R)-3-Hydroxy-3-methyl-2-oxopentanoate (R05069, EC 1.1.1.86). Catalysed by ketol-acid reductoisomerase: HP_0330.
8. (R)-3-Hydroxy-3-methyl-2-oxopentanoate <=> (R)-2,3-Dihydroxy-3-methylpentanoate. (R)-2,3-Dihydroxy-3-methylpentanoate + NADP+ <=> (R)-3-Hydroxy-3-methyl-2-oxopentanoate + NADPH + H+ (R05068, EC 1.1.1.86). Catalysed by ketol-acid reductoisomerase: HP_0330.
9. (R)-2,3-Dihydroxy-3-methylpentanoate => (S)-3-Methyl-2-oxopentanoic acid. Reaction R05070. No gene is listed for this step.
10. (S)-3-Methyl-2-oxopentanoic acid => L-Isoleucine. L-Isoleucine + 2-Oxoglutarate <=> (S)-3-Methyl-2-oxopentanoic acid + L-Glutamate (R02199, EC 2.6.1.42). Catalysed by branched-chain amino acid aminotransferase: HP_1468.

## Further reactions
  L-Leucine <=> 4-Methyl-2-oxopentanoate. L-Leucine + 2-Oxoglutarate <=> 4-Methyl-2-oxopentanoate + L-Glutamate (R01090, EC 2.6.1.42). Catalysed by branched-chain amino acid aminotransferase: HP_1468.
